Protein modification > glycosylation > N-linked glycosylation > complex N-glycan maturation > N-acetylglucosamine transferase (GnT-I)
Setaria italica, MapMan bin assignment (PLAZA 5.0)

Identifier: 18.1.1.6.5
Parent bin: Protein modification > glycosylation > N-linked glycosylation > complex N-glycan maturation

Genes assigned to this bin (1):
- Seita.4G270000
